# Arginine biosynthesis - Prescottella soli
KEGG pathway psow00220
Organism: Prescottella soli (Prokaryotes > Bacteria > Actinomycetota > Prescottella)
Genes are placed on KEGG's reference pathway by orthology. The organism may not use every step.
Only part of this genome's gene assignments is listed here.
Class: Metabolism > Amino acid metabolism

[Ornithine biosynthesis, glutamate => ornithine (module M00028, complete in this genome)]
(1) L-Glutamate => N-Acetyl-L-glutamate. Reaction R00259.
(2) N-Acetyl-L-glutamate => N-Acetyl-L-glutamate 5-phosphate. ATP + N-Acetyl-L-glutamate <=> ADP + N-Acetyl-L-glutamate 5-phosphate (R02649, EC 2.7.2.8). Catalysed by acetylglutamate kinase: argB (ABI214_01185).
(3) N-Acetyl-L-glutamate 5-phosphate => N-Acetyl-L-glutamate 5-semialdehyde. N-Acetyl-L-glutamate 5-semialdehyde + Orthophosphate + NADP+ <=> N-Acetyl-L-glutamate 5-phosphate + NADPH + H+ (R03443, EC 1.2.1.38). Catalysed by N-acetyl-gamma-glutamyl-phosphate reductase: argC (ABI214_01175).
(4) N-Acetyl-L-glutamate 5-semialdehyde => N-Acetylornithine. N-Acetylornithine + 2-Oxoglutarate <=> N-Acetyl-L-glutamate 5-semialdehyde + L-Glutamate (R02283, EC 2.6.1.11). Catalysed by acetylornithine/N-succinyldiaminopimelate aminotransferase: ABI214_01190.
(5) N-Acetylornithine => L-Ornithine. N-Acetylornithine + H2O <=> Acetate + L-Ornithine (R00669, EC 3.5.1.16). Catalysed by acetylornithine deacetylase: ABI214_23910.

[Arginine biosynthesis, glutamate => acetylcitrulline => arginine (module M00845, partly present)]
(1) L-Glutamate => N-Acetyl-L-glutamate. Reaction R00259.
(2) N-Acetyl-L-glutamate => N-Acetyl-L-glutamate 5-phosphate. Reaction R02649 (argB), as in step 2 of module M00028.
(3) N-Acetyl-L-glutamate 5-phosphate => N-Acetyl-L-glutamate 5-semialdehyde. Reaction R03443 (argC), as in step 3 of module M00028.
(4) N-Acetyl-L-glutamate 5-semialdehyde => N-Acetylornithine. Reaction R02283 (ABI214_01190), as in step 4 of module M00028.
(5) N-Acetylornithine + Carbamoyl phosphate => N-Acetyl-L-citrulline. Reaction R07245.
(6) N-Acetyl-L-citrulline => L-Citrulline. N-Acetyl-L-citrulline + H2O <=> Acetate + L-Citrulline (R09107, EC 3.5.1.16). Catalysed by acetylornithine deacetylase: ABI214_23910.
(7) L-Citrulline + L-Aspartate => N-(L-Arginino)succinate. Reaction R01954.
(8) N-(L-Arginino)succinate => L-Arginine + Fumarate. N-(L-Arginino)succinate <=> Fumarate + L-Arginine (R01086, EC 4.3.2.1). Catalysed by argininosuccinate lyase: argH (ABI214_01210).

[Ornithine-ammonia cycle (module M00978, partly present)]
(1) Ammonia => L-Glutamine. Reaction R00253.
(2) L-Glutamine => Carbamoyl phosphate. 2 ATP + L-Glutamine + HCO3- + H2O <=> 2 ADP + Orthophosphate + L-Glutamate + Carbamoyl phosphate (R00575, EC 6.3.5.5). Catalysed by carbamoyl-phosphate synthase large subunit: carB (ABI214_03000); carbamoyl-phosphate synthase small subunit: carA (ABI214_03005).
(3) Carbamoyl phosphate => L-Citrulline. Carbamoyl phosphate + L-Ornithine <=> Orthophosphate + L-Citrulline (R01398, EC 2.1.3.3). Catalysed by ornithine carbamoyltransferase: argF (ABI214_01195).
(4) L-Citrulline => N-(L-Arginino)succinate. Reaction R01954.
(5) N-(L-Arginino)succinate => L-Arginine. Reaction R01086 (argH), as in step 8 of module M00845.
(6) L-Arginine => CO2 + Ammonia. Reaction R13308.

[Further reactions]
- L-Glutamate <=> Ammonia. L-Glutamate + NAD+ + H2O <=> 2-Oxoglutarate + Ammonia + NADH + H+ (R00243, EC 1.4.1.2). Catalysed by glutamate dehydrogenase: ABI214_23330.
- L-Glutamate <=> Ammonia. L-Glutamate + NADP+ + H2O <=> 2-Oxoglutarate + Ammonia + NADPH + H+ (R00248, EC 1.4.1.4). Catalysed by glutamate dehydrogenase (NADP+): gdhA (ABI214_23145).
- L-Arginine <=> L-Citrulline. L-Arginine + H2O <=> L-Citrulline + Ammonia (R00552, EC 3.5.3.6). Catalysed by arginine deiminase: ABI214_07315.
- L-Glutamine => Ammonia. L-Glutamine + H2O <=> L-Glutamate + Ammonia (R00256, EC 3.5.1.2, 6.3.5.5). Catalysed by glutaminase: glsA (ABI214_03615); carbamoyl-phosphate synthase large subunit: carB; carbamoyl-phosphate synthase small subunit: carA; phosphoribosylformylglycinamidine synthase subunit PurQ / glutaminase: purQ (ABI214_09550).

[Modules complete in this genome]
- Ornithine biosynthesis, glutamate => ornithine (M00028)
